Organism: Brevibacterium picturae. Proteins placed by automatic annotation (unreviewed entries).

Other members. Genes: efp (SAMN04489751_3809, A0A1H1XQI5)

Pathway: polypeptide chain elongation (protein biosynthesis) in Brevibacterium picturae.
